Organism: Malus domestica
Source: MapMan bin assignment (PLAZA 5.0)

Genes assigned to this bin (1):
- MD07G1053900

MapMan bin: Protein modification > phosphorylation > CAMK protein kinase superfamily > protein kinase (CCaMK)
Identifier: 18.4.5.8
Parent bin: Protein modification > phosphorylation > CAMK protein kinase superfamily
